Pathway: Polyketide sugar unit biosynthesis - Proteus columbae
KEGG pathway pcol00523
Organism: Proteus columbae (Prokaryotes > Bacteria > Enterobacteria > Proteus)
Genes are placed on KEGG's reference pathway by orthology. The organism may not use every step.
Only part of this genome's gene assignments is listed here.
Class: Metabolism > Metabolism of terpenoids and polyketides

[dTDP-L-Rha biosynthesis, Glc-1P => dTDP-L-Rha (module M00793, partly present)]
Step 1: D-Glucose 1-phosphate => dTDP-glucose. dTTP + D-Glucose 1-phosphate <=> Diphosphate + dTDP-glucose (R02328, EC 2.7.7.24). Catalysed by glucose-1-phosphate thymidylyltransferase: rfbA (F1325_00985).
Step 2: dTDP-glucose => dTDP-4-oxo-6-deoxy-D-glucose. dTDP-glucose <=> dTDP-4-oxo-6-deoxy-D-glucose + H2O (R06513, EC 4.2.1.46). Catalysed by dTDP-glucose 4,6-dehydratase: rffG (F1325_00980).
Step 3: dTDP-4-oxo-6-deoxy-D-glucose => dTDP-4-dehydro-beta-L-rhamnose. Reaction R06514.
Step 4: dTDP-4-dehydro-beta-L-rhamnose => dTDP-L-rhamnose. Reaction R02777.
